Organism: Glycine max
Source: MapMan bin assignment (MapMan store resource 533)

Genes assigned to this bin (50):
glyma.02g232100, glyma.14g198500, glyma.15g250700, glyma.16g214400, glyma.20g249500, LOC100775958, LOC100777476, LOC100777662, LOC100777735, LOC100778774, LOC100779774, LOC100780298, LOC100784339, LOC100786852, LOC100788341, LOC100788390, LOC100788866, LOC100789752, LOC100791622, LOC100792392, LOC100795016, LOC100796139, LOC100797989, LOC100798477, LOC100799102,
LOC100800141, LOC100801773, LOC100802534, LOC100803510, LOC100803694, LOC100807802, LOC100808078, LOC100808671, LOC100809716, LOC100810548, LOC100810579, LOC100812980, LOC100813987, LOC100816208, LOC100816335, LOC100818693, LOC100819960, LOC100820172, LOC102667375, LOC102668225, LOC102668498, LOC102669093, LOC102669438, LOC106795635, LOC121175138

MapMan bin: Vesicle trafficking > exocytic trafficking > Exocyst complex > component EXO70
Identifier: 22.4.1.1
Parent bin: Vesicle trafficking > exocytic trafficking > Exocyst complex
